# Vesicle trafficking > multi-pathway trafficking regulation > vesicle tethering > RAB-GTPase activities > B-class RAB GTPase

Organism: Glycine max
Source: MapMan bin assignment (MapMan store resource 533)

Genes assigned to this bin (4):
- LOC100784816 (ras-related protein RABB1c)
- LOC100790031 (ras-related protein RABB1b)
- LOC100797461 (ras-related protein RABB1b-like)
- RAB2 (guanine nucleotide regulatory protein)

Identifier: 22.5.2.1.2
Parent bin: Vesicle trafficking > multi-pathway trafficking regulation > vesicle tethering > RAB-GTPase activities
